Pathway: Phosphatidylinositol signaling system - Lynx rufus (bobcat)
KEGG pathway lruf04070
Organism: Lynx rufus (bobcat) (Eukaryotes > Animals > Mammals > Carnivora)
Projected from a reference pathway through KEGG orthologs, so not all of it need apply to this organism.
Class: Environmental Information Processing > Signal transduction

Reactions
* 1D-myo-Inositol 3-phosphate => myo-Inositol. 1D-myo-Inositol 3-phosphate + H2O <=> myo-Inositol + Orthophosphate (R01187, EC 3.1.3.25). Catalysed by myo-inositol-1(or 4)-monophosphatase: IMPA1 (124507739), IMPA2 (124519774).
* myo-Inositol + CDP-diacylglycerol => 1-Phosphatidyl-D-myo-inositol. CDP-diacylglycerol + myo-Inositol <=> CMP + 1-Phosphatidyl-D-myo-inositol (R01802, EC 2.7.8.11). Catalysed by CDP-diacylglycerol--inositol 3-phosphatidyltransferase: CDIPT (124517865).
* 1-Phosphatidyl-D-myo-inositol => 1,2-Diacyl-sn-glycerol + Inositol 1-phosphate. 1-Phosphatidyl-D-myo-inositol + H2O <=> Inositol 1-phosphate + 1,2-Diacyl-sn-glycerol (R03332, EC 3.1.4.11). Catalysed by phosphatidylinositol phospholipase C, gamma-1: PLCG1 (124503060); phosphatidylinositol phospholipase C, delta: PLCD4 (124515155), PLCD3 (124522066), PLCD1 (124526362); phosphatidylinositol phospholipase C, beta: PLCB4 (124503791), PLCB1 (124503878), PLCB3 (124505119), PLCB2 (124508712); phosphatidylinositol phospholipase C, gamma-2: PLCG2 (124511524); phosphatidylinositol phospholipase C, epsilon: PLCE1 (124506204); phosphatidylinositol phospholipase C, zeta: PLCZ1 (124500992).
* Inositol 1-phosphate => myo-Inositol. Inositol 1-phosphate + H2O <=> myo-Inositol + Orthophosphate (R01185, EC 3.1.3.25). Catalysed by myo-inositol-1(or 4)-monophosphatase: IMPA1, IMPA2.
* 1,2-Diacyl-sn-glycerol => Phosphatidate. ATP + 1,2-Diacyl-sn-glycerol <=> ADP + Phosphatidate (R02240, EC 2.7.1.107). Catalysed by diacylglycerol kinase (ATP): DGKA (124501288), DGKZ (124504644), DGKK (124509151), DGKH (124512618), DGKE (124513207), DGKD (124516636), DGKQ (124522648), DGKB (124524242), DGKI (124524830), DGKG (124526935).
* Phosphatidate => CDP-diacylglycerol. CTP + Phosphatidate <=> Diphosphate + CDP-diacylglycerol (R01799, EC 2.7.7.41). Catalysed by phosphatidate cytidylyltransferase: CDS2 (124503067), CDS1 (124519944).
* 1-Phosphatidyl-D-myo-inositol => 1-Phosphatidyl-1D-myo-inositol 4-phosphate. ATP + 1-Phosphatidyl-D-myo-inositol <=> ADP + 1-Phosphatidyl-1D-myo-inositol 4-phosphate (R03361, EC 2.7.1.67). Catalysed by phosphatidylinositol 4-kinase A: PI4KA (124519780); phosphatidylinositol 4-kinase type 2: PI4K2A (124507037), PI4K2B (124520279); phosphatidylinositol 4-kinase B: PI4KB (124514543).
* 1-Phosphatidyl-1D-myo-inositol 4-phosphate => 1-Phosphatidyl-D-myo-inositol 4,5-bisphosphate. ATP + 1-Phosphatidyl-1D-myo-inositol 4-phosphate <=> ADP + 1-Phosphatidyl-D-myo-inositol 4,5-bisphosphate (R03469, EC 2.7.1.68). Catalysed by 1-phosphatidylinositol-4-phosphate 5-kinase: PIP5K1A (124515943), PIP5K1C (124523072), PIP5K1B (124528234).
* 1-Phosphatidyl-D-myo-inositol 4,5-bisphosphate => D-myo-Inositol 1,4,5-trisphosphate + 1,2-Diacyl-sn-glycerol. 1-Phosphatidyl-D-myo-inositol 4,5-bisphosphate + H2O <=> D-myo-Inositol 1,4,5-trisphosphate + 1,2-Diacyl-sn-glycerol (R03435, EC 3.1.4.11). Catalysed by phosphatidylinositol phospholipase C, gamma-1: PLCG1; phosphatidylinositol phospholipase C, delta: PLCD4, PLCD3, PLCD1; phosphatidylinositol phospholipase C, beta: PLCB4, PLCB1, PLCB3, PLCB2; phosphatidylinositol phospholipase C, gamma-2: PLCG2; phosphatidylinositol phospholipase C, epsilon: PLCE1; phosphatidylinositol phospholipase C, zeta: PLCZ1.
* D-myo-Inositol 1,4,5-trisphosphate => 1D-myo-Inositol 1,4-bisphosphate. D-myo-Inositol 1,4,5-trisphosphate + H2O <=> 1D-myo-Inositol 1,4-bisphosphate + Orthophosphate (R03394, EC 3.1.3.56). Catalysed by inositol polyphosphate 5-phosphatase INPP5A: INPP5A (124507244).
* 1D-myo-Inositol 1,4-bisphosphate => myo-Inositol 4-phosphate. 1D-myo-Inositol 1,3,4-trisphosphate + H2O <=> D-myo-Inositol 3,4-bisphosphate + Orthophosphate (R03427, EC 3.1.3.57). Catalysed by inositol polyphosphate 1-phosphatase: INPP1 (124516574).
* myo-Inositol 4-phosphate => myo-Inositol. myo-Inositol 4-phosphate + H2O <=> myo-Inositol + Orthophosphate (R01186, EC 3.1.3.25). Catalysed by myo-inositol-1(or 4)-monophosphatase: IMPA1, IMPA2.
* D-myo-Inositol 1,4,5-trisphosphate => 1D-myo-Inositol 1,3,4,5-tetrakisphosphate. ATP + D-myo-Inositol 1,4,5-trisphosphate <=> ADP + 1D-myo-Inositol 1,3,4,5-tetrakisphosphate (R03433, EC 2.7.1.127). Catalysed by 1D-myo-inositol-triphosphate 3-kinase: ITPKA (124508086), ITPKB (124510290), ITPKC (124511110).
* 1D-myo-Inositol 1,3,4,5-tetrakisphosphate => 1D-myo-Inositol 1,3,4-trisphosphate. 1D-myo-Inositol 1,3,4,5-tetrakisphosphate + H2O <=> 1D-myo-Inositol 1,3,4-trisphosphate + Orthophosphate (R03430, EC 3.1.3.56). Catalysed by inositol polyphosphate 5-phosphatase INPP5A: INPP5A.
* 1D-myo-Inositol 1,3,4-trisphosphate => D-myo-Inositol 3,4-bisphosphate. 1D-myo-Inositol 1,4-bisphosphate + H2O <=> myo-Inositol 4-phosphate + Orthophosphate (R03393, EC 3.1.3.57). Catalysed by inositol polyphosphate 1-phosphatase: INPP1.
* 1D-myo-Inositol 1,3,4-trisphosphate => 1D-myo-Inositol 1,3,4,6-tetrakisphosphate. ATP + 1D-myo-Inositol 1,3,4-trisphosphate <=> ADP + 1D-myo-Inositol 1,3,4,6-tetrakisphosphate (R03429, EC 2.7.1.159). Catalysed by inositol-1,3,4-trisphosphate 5/6-kinase / inositol-tetrakisphosphate 1-kinase: ITPK1 (124512560).
* 1D-myo-Inositol 1,3,4,6-tetrakisphosphate => 1D-myo-Inositol 1,3,4,5,6-pentakisphosphate. ATP + 1D-myo-Inositol 1,3,4,6-tetrakisphosphate <=> ADP + 1D-myo-Inositol 1,3,4,5,6-pentakisphosphate (R03478, EC 2.7.1.140). Catalysed by inositol-polyphosphate multikinase: IPMK (124506822).
* 1D-myo-Inositol 1,3,4,5,6-pentakisphosphate => Phytic acid. Phytic acid + ADP <=> 1D-myo-Inositol 1,3,4,5,6-pentakisphosphate + ATP (R05202, EC 2.7.1.158). Catalysed by inositol-pentakisphosphate 2-kinase: IPPK (124527322).
* 1-Diphosinositol pentakisphosphate => 1D-myo-Inositol 1,5-bis(diphosphate) 2,3,4,6-tetrakisphosphate. ATP + 1-Diphosinositol pentakisphosphate <=> ADP + 1D-myo-Inositol 1,5-bis(diphosphate) 2,3,4,6-tetrakisphosphate (R10548, EC 2.7.4.21). Catalysed by inositol-hexakisphosphate 5-kinase: IP6K1 (124522987), IP6K3 (124528060).
* Phytic acid => 5-PP-InsP5. ATP + Phytic acid <=> ADP + 5-PP-InsP5 (R09087, EC 2.7.4.21). Catalysed by inositol-hexakisphosphate 5-kinase: IP6K1, IP6K3.
* 1D-myo-Inositol 1,3,4-trisphosphate => D-myo-Inositol 1,3-bisphosphate. 1D-myo-Inositol 1,3,4-trisphosphate + H2O <=> D-myo-Inositol 1,3-bisphosphate + Orthophosphate (R10950, EC 3.1.3.66). Catalysed by inositol polyphosphate-4-phosphatase: INPP4A (124503451), INPP4B (124520623).
* D-myo-Inositol 1,3-bisphosphate => Inositol 1-phosphate. D-myo-Inositol 1,3-bisphosphate + H2O <=> Inositol 1-phosphate + Orthophosphate (R03330, EC 3.1.3.64). Catalysed by myotubularin: MTM1 (124525366).
* 1D-myo-Inositol 1,3,4,5-tetrakisphosphate => 1D-myo-Inositol 1,3,4,5,6-pentakisphosphate. ATP + 1D-myo-Inositol 1,3,4,5-tetrakisphosphate <=> ADP + 1D-myo-Inositol 1,3,4,5,6-pentakisphosphate (R10953, EC 2.7.1.151). Catalysed by inositol-polyphosphate multikinase: IPMK.
* D-myo-Inositol 1,4,5-trisphosphate => 1D-myo-Inositol 1,4,5,6-tetrakisphosphate. ATP + D-myo-Inositol 1,4,5-trisphosphate <=> ADP + 1D-myo-Inositol 1,4,5,6-tetrakisphosphate (R05800, EC 2.7.1.151). Catalysed by inositol-polyphosphate multikinase: IPMK.
* 1D-myo-Inositol 1,4,5,6-tetrakisphosphate => 1D-myo-Inositol 1,3,4,5,6-pentakisphosphate. ATP + 1D-myo-Inositol 1,4,5,6-tetrakisphosphate <=> ADP + 1D-myo-Inositol 1,3,4,5,6-pentakisphosphate (R05801, EC 2.7.1.151). Catalysed by inositol-polyphosphate multikinase: IPMK.
* 1-Phosphatidyl-D-myo-inositol 4,5-bisphosphate => 1-Phosphatidyl-1D-myo-inositol 4-phosphate. 1-Phosphatidyl-D-myo-inositol 4,5-bisphosphate + H2O <=> 1-Phosphatidyl-1D-myo-inositol 4-phosphate + Orthophosphate (R04404, EC 3.1.3.36). Catalysed by inositol polyphosphate 5-phosphatase INPP5B/F: OCRL (124513905), INPP5B (124514530); inositol polyphosphate 5-phosphatase INPP5E: INPP5E (124522376); synaptojanin: SYNJ1 (124526673), SYNJ2 (124528474).
* 1-Phosphatidyl-1D-myo-inositol 4-phosphate => 1-Phosphatidyl-1D-myo-inositol 3,4-bisphosphate. ATP + 1-Phosphatidyl-1D-myo-inositol 4-phosphate <=> ADP + 1-Phosphatidyl-1D-myo-inositol 3,4-bisphosphate (R05795, EC 2.7.1.154). Catalysed by phosphatidylinositol-4-phosphate 3-kinase: PIK3C2G (124502288), PIK3C2A (124504866), PIK3C2B (124509990); phosphoinositide-3-kinase regulatory subunit alpha/beta/delta: PIK3R3 (124514527), PIK3R1 (124517840), PIK3R2 (124523730).
* 1-Phosphatidyl-1D-myo-inositol 3,4-bisphosphate => 1-Phosphatidyl-1D-myo-inositol 3-phosphate. D-myo-Inositol 3,4-bisphosphate + H2O <=> 1D-myo-Inositol 3-phosphate + Orthophosphate (R04372, EC 3.1.3.66). Catalysed by inositol polyphosphate-4-phosphatase: INPP4A, INPP4B.
* 1-Phosphatidyl-1D-myo-inositol 3-phosphate => 1-Phosphatidyl-D-myo-inositol. 1-Phosphatidyl-1D-myo-inositol 3-phosphate + H2O <=> 1-Phosphatidyl-D-myo-inositol + Orthophosphate (R03363, EC 3.1.3.64, 3.1.3.67). Catalysed by myotubularin: MTM1; phosphatidylinositol-3,4,5-trisphosphate 3-phosphatase and dual-specificity protein phosphatase PTEN: PTEN (124518602).
* 1-Phosphatidyl-D-myo-inositol => 1-Phosphatidyl-1D-myo-inositol 3-phosphate. ATP + 1-Phosphatidyl-D-myo-inositol <=> ADP + 1-Phosphatidyl-1D-myo-inositol 3-phosphate (R03362, EC 2.7.1.137, 2.7.1.154). Catalysed by phosphatidylinositol 3-kinase: PIK3C3 (124517564); phosphatidylinositol-4-phosphate 3-kinase: PIK3C2G, PIK3C2A, PIK3C2B; phosphoinositide-3-kinase regulatory subunit alpha/beta/delta: PIK3R3, PIK3R1, PIK3R2.
* 1-Phosphatidyl-1D-myo-inositol 3-phosphate => 1-Phosphatidyl-1D-myo-inositol 3,5-bisphosphate. ATP + 1-Phosphatidyl-1D-myo-inositol 3-phosphate <=> ADP + 1-Phosphatidyl-1D-myo-inositol 3,5-bisphosphate (R05802, EC 2.7.1.150). Catalysed by 1-phosphatidylinositol-3-phosphate 5-kinase: PIKFYVE (124514679).
* 1-Phosphatidyl-1D-myo-inositol 3,5-bisphosphate => 1-Phosphatidyl-1D-myo-inositol 5-phosphate. 1-Phosphatidyl-1D-myo-inositol 3,5-bisphosphate + H2O <=> 1-Phosphatidyl-1D-myo-inositol 5-phosphate + Orthophosphate (R10928, EC 3.1.3.95). Catalysed by myotubularin: MTM1; myotubularin-related protein 1/2: MTMR2 (124505734), MTMR1 (124525362); myotubularin-related protein 3/4: MTMR4 (124513185), MTMR3 (124518182); myotubularin-related protein 6/7/8: MTMR6 (124511031), MTMR7 (124520832), MTMR8 (124521554); myotubularin-related protein 14: MTMR14 (124525107).
* 1-Phosphatidyl-1D-myo-inositol 5-phosphate => 1-Phosphatidyl-D-myo-inositol 4,5-bisphosphate. ATP + 1-Phosphatidyl-1D-myo-inositol 5-phosphate <=> ADP + 1-Phosphatidyl-D-myo-inositol 4,5-bisphosphate (R05803, EC 2.7.1.149). Catalysed by 1-phosphatidylinositol-5-phosphate 4-kinase: PIP4K2C (124501533), PIP4K2A (124502284), PIP4K2B (124513306).
* 1-Phosphatidyl-D-myo-inositol 4,5-bisphosphate => Phosphatidylinositol-3,4,5-trisphosphate. ATP + 1-Phosphatidyl-D-myo-inositol 4,5-bisphosphate <=> ADP + Phosphatidylinositol-3,4,5-trisphosphate (R04545, EC 2.7.1.153). Catalysed by phosphatidylinositol-4,5-bisphosphate 3-kinase catalytic subunit alpha/beta/delta: PIK3CD (124514827), PIK3CB (124525968), PIK3CA (124527077); phosphoinositide-3-kinase regulatory subunit alpha/beta/delta: PIK3R3, PIK3R1, PIK3R2.
* Phosphatidylinositol-3,4,5-trisphosphate => 1-Phosphatidyl-D-myo-inositol 4,5-bisphosphate. Phosphatidylinositol-3,4,5-trisphosphate + H2O <=> 1-Phosphatidyl-D-myo-inositol 4,5-bisphosphate + Orthophosphate (R04513, EC 3.1.3.67). Catalysed by phosphatidylinositol-3,4,5-trisphosphate 3-phosphatase and dual-specificity protein phosphatase PTEN: PTEN.
* Phosphatidylinositol-3,4,5-trisphosphate => 1-Phosphatidyl-1D-myo-inositol 3,4-bisphosphate. Phosphatidylinositol-3,4,5-trisphosphate + H2O <=> 1-Phosphatidyl-1D-myo-inositol 3,4-bisphosphate + Orthophosphate (R09827, EC 3.1.3.36, 3.1.3.86). Catalysed by inositol polyphosphate 5-phosphatase INPP5B/F: OCRL, INPP5B; phosphatidylinositol-3,4,5-trisphosphate 5-phosphatase 1: INPP5D (124514943); phosphatidylinositol-3,4,5-trisphosphate 5-phosphatase 2: INPPL1 (124504967); inositol polyphosphate 5-phosphatase INPP5E: INPP5E; synaptojanin: SYNJ1, SYNJ2.
* 1-Phosphatidyl-1D-myo-inositol 3,4-bisphosphate => 1-Phosphatidyl-1D-myo-inositol 4-phosphate. 1-Phosphatidyl-1D-myo-inositol 3,4-bisphosphate + H2O <=> 1-Phosphatidyl-1D-myo-inositol 4-phosphate + Orthophosphate (R06875, EC 3.1.3.64). Catalysed by myotubularin: MTM1.
* 1-Phosphatidyl-1D-myo-inositol 4-phosphate => 1,2-Diacyl-sn-glycerol + 1D-myo-Inositol 1,4-bisphosphate. 1-Phosphatidyl-1D-myo-inositol 4-phosphate + H2O <=> 1D-myo-Inositol 1,4-bisphosphate + 1,2-Diacyl-sn-glycerol (R10952, EC 3.1.4.11). Catalysed by phosphatidylinositol phospholipase C, gamma-1: PLCG1; phosphatidylinositol phospholipase C, delta: PLCD4, PLCD3, PLCD1; phosphatidylinositol phospholipase C, beta: PLCB4, PLCB1, PLCB3, PLCB2; phosphatidylinositol phospholipase C, gamma-2: PLCG2; phosphatidylinositol phospholipase C, epsilon: PLCE1; phosphatidylinositol phospholipase C, zeta: PLCZ1.
* 1-Phosphatidyl-1D-myo-inositol 4-phosphate => 1-Phosphatidyl-D-myo-inositol. 1-Phosphatidyl-1D-myo-inositol 4-phosphate + H2O <=> 1-Phosphatidyl-D-myo-inositol + Orthophosphate (R11680, EC 3.1.3.-). Catalysed by phosphatidylinositol 4-phosphatase: SACM1L (124524472); phosphatidylinositol 4-phosphatase: INPP5F (124507188).
* 1-Phosphatidyl-D-myo-inositol => 1-Phosphatidyl-1D-myo-inositol 5-phosphate. ATP + 1-Phosphatidyl-D-myo-inositol <=> ADP + 1-Phosphatidyl-1D-myo-inositol 5-phosphate (R10951, EC 2.7.1.150). Catalysed by 1-phosphatidylinositol-3-phosphate 5-kinase: PIKFYVE.

Other genes on the map
* 124502502: calmodulin-like protein 3 [K02183]
* 124502628: calmodulin-like [K02183]
* CALM2 (124503379): calmodulin-1 [K02183]
* CALML4 (124508455): LOW QUALITY PROTEIN: calmodulin-like protein 4 [K02183]
* CALM3 (124510996): calmodulin-1 [K02183]
* CALM1 (124512578): calmodulin-1 [K02183]
* CALML6 (124514424): LOW QUALITY PROTEIN: calmodulin-like protein 6 [K02183]
* PRKCA (124513500): protein kinase C alpha type isoform X1 [K02677; EC 2.7.11.13]
* ITPR1 (124522957): inositol 1,4,5-triphosphate receptor type 1 [K04958]
* ITPR2 (124501326): inositol 1,4,5-triphosphate receptor type 2 [K04959]
* ITPR3 (124528059): inositol 1,4,5-triphosphate receptor type 3 [K04960]
* BPNT2 (124507660): Golgi-resident PAP phosphatase [K15759; EC 3.1.3.7]
* PRKCB (124517730): protein kinase C beta type isoform X1 [K19662; EC 2.7.11.13]
* PRKCG (124527789): protein kinase C gamma type [K19663; EC 2.7.11.13]
